# Lipopolysaccharide biosynthesis - Bradyrhizobium canariense
KEGG pathway bcan00540
Organism: Bradyrhizobium canariense (Prokaryotes > Bacteria > Alphaproteobacteria > Bradyrhizobium)
Projected from a reference pathway through KEGG orthologs, so not all of it need apply to this organism.
Class: Metabolism > Glycan biosynthesis and metabolism

[KDO2-lipid A biosynthesis, Raetz pathway, LpxL-LpxM type (module M00060, partly present)]
1) UDP-N-acetyl-alpha-D-glucosamine => UDP-3-O-(3-hydroxytetradecanoyl)-N-acetylglucosamine. (3R)-3-Hydroxytetradecanoyl-[acyl-carrier protein] + UDP-N-acetyl-alpha-D-glucosamine <=> Acyl-carrier protein + UDP-3-O-(3-hydroxytetradecanoyl)-N-acetylglucosamine (R04567, EC 2.3.1.129). Catalysed by UDP-N-acetylglucosamine acyltransferase: lpxA (BcanWSM471_21625).
2) UDP-3-O-(3-hydroxytetradecanoyl)-N-acetylglucosamine => UDP-3-O-(3-hydroxytetradecanoyl)-D-glucosamine. UDP-3-O-(3-hydroxytetradecanoyl)-N-acetylglucosamine + H2O <=> UDP-3-O-(3-hydroxytetradecanoyl)-D-glucosamine + Acetate (R04587, EC 3.5.1.108). Catalysed by UDP-3-O-[3-hydroxymyristoyl] N-acetylglucosamine deacetylase: lpxC (BcanWSM471_29010).
3) UDP-3-O-(3-hydroxytetradecanoyl)-D-glucosamine => UDP-2,3-bis(3-hydroxytetradecanoyl)glucosamine. UDP-3-O-(3-hydroxytetradecanoyl)-D-glucosamine + (3R)-3-Hydroxytetradecanoyl-[acyl-carrier protein] <=> UDP-2,3-bis(3-hydroxytetradecanoyl)glucosamine + Acyl-carrier protein (R04550, EC 2.3.1.191). Catalysed by UDP-3-O-[3-hydroxymyristoyl] glucosamine N-acyltransferase: lpxD (BcanWSM471_13080), lpxD (BcanWSM471_21640).
4) UDP-2,3-bis(3-hydroxytetradecanoyl)glucosamine => Lipid X. UDP-2,3-bis(3-hydroxytetradecanoyl)glucosamine + H2O <=> UMP + Lipid X (R04549, EC 3.6.1.54). Catalysed by UDP-2,3-diacylglucosamine hydrolase: lpxI (BcanWSM471_21620).
5) UDP-2,3-bis(3-hydroxytetradecanoyl)glucosamine + Lipid X => Lipid A disaccharide. UDP-2,3-bis(3-hydroxytetradecanoyl)glucosamine + Lipid X <=> UDP + Lipid A disaccharide (R04606, EC 2.4.1.182). Catalysed by lipid-A-disaccharide synthase: lpxB (BcanWSM471_21615).
6) Lipid A disaccharide => 2,3,2'3'-Tetrakis(3-hydroxytetradecanoyl)-D-glucosaminyl-1,6-beta-D-glucosamine 1,4'-bisphosphate. ATP + Lipid A disaccharide <=> ADP + 2,3,2'3'-Tetrakis(3-hydroxytetradecanoyl)-D-glucosaminyl-1,6-beta-D-glucosamine 1,4'-bisphosphate (R04657, EC 2.7.1.130). Catalysed by tetraacyldisaccharide 4'-kinase: lpxK (BcanWSM471_33000).
7) 2,3,2'3'-Tetrakis(3-hydroxytetradecanoyl)-D-glucosaminyl-1,6-beta-D-glucosamine 1,4'-bisphosphate => 3-Deoxy-D-manno-octulosonyl-lipid IV(A). 2,3,2'3'-Tetrakis(3-hydroxytetradecanoyl)-D-glucosaminyl-1,6-beta-D-glucosamine 1,4'-bisphosphate + CMP-3-deoxy-D-manno-octulosonate <=> 3-Deoxy-D-manno-octulosonyl-lipid IV(A) + CMP (R04658, EC 2.4.99.12). Catalysed by 3-deoxy-D-manno-octulosonic-acid transferase: BcanWSM471_33005.
8) 3-Deoxy-D-manno-octulosonyl-lipid IV(A) => KDO2-lipid IVA. 3-Deoxy-D-manno-octulosonyl-lipid IV(A) + CMP-3-deoxy-D-manno-octulosonate <=> KDO2-lipid IVA + CMP (R05074, EC 2.4.99.13). Catalysed by 3-deoxy-D-manno-octulosonic-acid transferase: BcanWSM471_33005.
9) KDO2-lipid IVA => Lauroyl-KDO2-lipid IV(A). Dodecanoyl-[acyl-carrier protein] + KDO2-lipid IVA <=> Lauroyl-KDO2-lipid IV(A) + Acyl-carrier protein (R05146, EC 2.3.1.241). Catalysed by Kdo2-lipid IVA lauroyltransferase/acyltransferase: BcanWSM471_16465.
10) Lauroyl-KDO2-lipid IV(A) => KDO2-lipid A. Reaction R05075. No gene is listed for this step.

[Further reactions]
  KDO2-lipid A => (S)-2-Hydroxymyristate-modified lipid A. KDO2-lipid A + 2-Oxoglutarate + Oxygen <=> (S)-2-Hydroxymyristate-modified lipid A + Succinate + CO2 (R12210, EC 1.14.11.-). Catalysed by beta-hydroxylase: BcanWSM471_26350.
  Octadecanoyl-[acyl-carrier protein] + H. pylori KDO2-lipid IVA <=> Stearoyl-KDO2-lipid IVA + Acyl-carrier protein (R12193, EC 2.3.1.-). Catalysed by Kdo2-lipid IVA lauroyltransferase/acyltransferase: BcanWSM471_16465.
  3-Deoxy-D-manno-octulosonyl-lipid IV(A) + CMP-3-deoxy-D-manno-octulosonate <=> Di[3-deoxy-D-manno-octulosonyl]-lipid IV(A) + CMP (R06285, EC 2.4.99.13). Catalysed by 3-deoxy-D-manno-octulosonic-acid transferase: BcanWSM471_33005.

[Other genes on the map]
  waaF (BcanWSM471_26305): lipopolysaccharide heptosyltransferase II [K02843; EC 2.4.99.24]
  BcanWSM471_26290: O-antigen ligase family protein [K02847; EC 2.4.99.26]
  BcanWSM471_29130: O-antigen ligase family protein [K02847; EC 2.4.99.26]
